Organism: Caballeronia glebae. Proteins placed by automatic annotation (unreviewed entries).

Sub-pathway: L-glutamate and succinate from L-arginine
Step 2 of 5: N-succinylarginine dihydrolase (EC 3.5.3.23). Genes: astB (AWB82_03671, A0A158B7V9)
  N(2)-succinyl-L-arginine + 2 H2O + 2 H(+) = N(2)-succinyl-L-ornithine + 2 NH4(+) + CO2 [RHEA:19533]
Step 4 of 5: succinylglutamate-semialdehyde dehydrogenase (EC 1.2.1.71). Genes: astD (AWB82_03672, A0A158B7S3)
  N-succinyl-L-glutamate 5-semialdehyde + NAD(+) + H2O = N-succinyl-L-glutamate + NADH + 2 H(+) [RHEA:10812]
Step 5 of 5: succinylglutamate desuccinylase (EC 3.5.1.96). Genes: astE (AWB82_03670, A0A158B7P9)
  N-succinyl-L-glutamate + H2O = L-glutamate + succinate [RHEA:15169]

Pathway: L-arginine degradation via AST pathway (amino-acid degradation) in Caballeronia glebae.
